Organism: Zea mays
Source: MapMan bin assignment (PLAZA 5.0)

Genes assigned to this bin (3):
- LOC100191436 (Ferrochelatase)
- LOC100216845 (uncharacterized LOC100216845)
- LOC100284108 (ferrochelatase-2)

MapMan bin: Coenzyme metabolism > tetrapyrrol biosynthesis > heme biosynthesis and modification > ferrochelatase
Identifier: 7.12.5.1
Parent bin: Coenzyme metabolism > tetrapyrrol biosynthesis > heme biosynthesis and modification
